UMP biosynthesis via de novo pathway in Melaminivora alkalimesophila

Class: Pyrimidine metabolism. Proteins placed by automatic annotation (unreviewed entries).

Sub-pathway: (S)-dihydroorotate from bicarbonate
Step 1 of 3: carbamoyl-phosphate synthase (glutamine-hydrolyzing) (EC 6.3.5.5); glutaminase (EC 3.5.1.2). Genes: carA (DFR36_10465, A0A317RAU9)
  hydrogencarbonate + L-glutamine + 2 ATP + H2O = carbamoyl phosphate + L-glutamate + 2 ADP + phosphate + 2 H(+) [RHEA:18633]
  L-glutamine + H2O = L-glutamate + NH4(+) [RHEA:15889]
Step 1 of 3: carbamoyl-phosphate synthase (glutamine-hydrolyzing) (EC 6.3.5.5); carbamoyl-phosphate synthase (ammonia) (EC 6.3.4.16). Genes: carB (DFR36_10467, A0A317RB62)
  hydrogencarbonate + L-glutamine + 2 ATP + H2O = carbamoyl phosphate + L-glutamate + 2 ADP + phosphate + 2 H(+) [RHEA:18633]
  hydrogencarbonate + NH4(+) + 2 ATP = carbamoyl phosphate + 2 ADP + phosphate + 2 H(+) [RHEA:18029]
Step 2 of 3: aspartate carbamoyltransferase (EC 2.1.3.2). Genes: pyrB (DFR36_102252, A0A317RDC7)
  carbamoyl phosphate + L-aspartate = N-carbamoyl-L-aspartate + phosphate + H(+) [RHEA:20013]
Step 3 of 3: dihydroorotase (EC 3.5.2.3). Genes: pyrC (DFR36_102354, A0A317REN6)
  (S)-dihydroorotate + H2O = N-carbamoyl-L-aspartate + H(+) [RHEA:24296]

Sub-pathway: orotate from (S)-dihydroorotate (quinone route)
Step 1 of 1: dihydroorotate dehydrogenase (quinone) (EC 1.3.5.2). Genes: pyrD (DFR36_107162, A0A317RDS5)
  (S)-dihydroorotate + a quinone = orotate + a quinol [RHEA:30187]

Sub-pathway: UMP from orotate
Step 1 of 2: orotate phosphoribosyltransferase (EC 2.4.2.10). Genes: pyrE (DFR36_103331, A0A317RED2)
  orotidine 5'-phosphate + diphosphate = orotate + 5-phospho-alpha-D-ribose 1-diphosphate [RHEA:10380]
Step 2 of 2: orotidine-5'-phosphate decarboxylase (EC 4.1.1.23). Genes: pyrF (DFR36_103136, A0A317RCG4)
  orotidine 5'-phosphate + H(+) = UMP + CO2 [RHEA:11596]
